# Quorum sensing - Humisphaera borealis
KEGG pathway hbs02024
Organism: Humisphaera borealis (Prokaryotes > Bacteria > Planctomycetota > Humisphaera)
The steps and any description are KEGG's general ones. This genome's genes are matched to them by orthology.
Class: Cellular Processes > Cellular community - prokaryotes

[Genes]
  trpE (IPV69_09655): anthranilate synthase component I [K01657; EC 4.1.3.27]
  IPV69_11690: glycosyltransferase family 1 protein [K18101; EC 2.4.1.-]
  IPV69_01065: response regulator [K07667]
  IPV69_03900: antibiotic biosynthesis monooxygenase [K11530; EC 5.3.1.32]
  IPV69_03115: ABC transporter substrate-binding protein [K01999]
  IPV69_03110: branched-chain amino acid ABC transporter permease [K01997]
  IPV69_03105: branched-chain amino acid ABC transporter permease [K01998]
  IPV69_03100: ABC transporter ATP-binding protein [K01995]
  IPV69_03095: ABC transporter ATP-binding protein [K01996]
  IPV69_05800: Ig-like domain-containing protein [K20276]
  IPV69_08250: Ig-like domain-containing protein [K20276]
  IPV69_21155: hypothetical protein [K20276]
  IPV69_24810: tandem-95 repeat protein [K20276]
  IPV69_26800: DNRLRE domain-containing protein [K20276]
  IPV69_11785: AMP-binding protein [K01897; EC 6.2.1.3]
  IPV69_15495: acyl--CoA ligase [K01897; EC 6.2.1.3]
  IPV69_18330: cyclic nucleotide-binding domain-containing protein [K10914]
  IPV69_25015: Crp/Fnr family transcriptional regulator [K10914]
  IPV69_26780: DUF1003 domain-containing protein [K10914]
  ribD (IPV69_19375): bifunctional diaminohydroxyphosphoribosylaminopyrimidine deaminase/5-amino-6-(5-phosphoribosylamino)uracil reductase RibD [K11752; EC 3.5.4.26, 1.1.1.193]
  IPV69_24095: peptide ABC transporter substrate-binding protein [K15580]
  IPV69_24100: ABC transporter permease [K15581]
  IPV69_24105: ABC transporter permease [K15582]
  IPV69_24110: peptide-binding protein [K02035]
  IPV69_24115: ABC transporter permease [K02033]
  IPV69_24120: ABC transporter permease [K02034]
  IPV69_24125: ABC transporter ATP-binding protein [K02031]
  IPV69_24130: ATP-binding cassette domain-containing protein [K02032]
  yidC (IPV69_07415): membrane protein insertase YidC [K03217]
  secD (IPV69_10420): protein translocase subunit SecD [K12257]
  secG (IPV69_21965): preprotein translocase subunit SecG [K03075]
  secY (IPV69_18435): preprotein translocase subunit SecY [K03076]
  yajC (IPV69_10415): preprotein translocase subunit YajC [K03210]
  IPV69_16175: hypothetical protein [K03070; EC 7.4.2.8]
  secA (IPV69_22540): preprotein translocase subunit SecA [K03070; EC 7.4.2.8]
  ftsY (IPV69_15605): signal recognition particle-docking protein FtsY [K03110]
  ffh (IPV69_10335): signal recognition particle protein [K03106; EC 3.6.5.4]
